Pathway: Cobalamin transport and metabolism - Thauera aromatica
KEGG pathway tak04980
Organism: Thauera aromatica (Prokaryotes > Bacteria > Betaproteobacteria > Thauera)
Projected from a reference pathway through KEGG orthologs, so not all of it need apply to this organism.
Only part of this genome's gene assignments is listed here.
Class: Organismal Systems > Digestive system

Interactions and regulation (reference wiring, genes placed by orthology)
* Cobamide coenzyme activates Tharo_2795 [MUT].

Genes
* Tharo_0185: 5-methyltetrahydrofolate--homocysteine methyltransferase [K00548; EC 2.1.1.13]
* Tharo_2003: 5-methyltetrahydrofolate--homocysteine methyltransferase [K00548; EC 2.1.1.13]
* Tharo_3092: methionine synthase [K00548; EC 2.1.1.13]
* Tharo_2795: methylmalonyl-CoA mutase, homodimeric form [K01847; EC 5.4.99.2]
